# Protein homeostasis > autophagy > phagophore expansion > membrane shuttling > ATG9-2-18 membrane-recruiting complex > component ATG2

Organism: Oropetium thomaeum
Source: MapMan bin assignment (PLAZA 5.0)

Genes assigned to this bin (1):
- Ot_Chr2_g16058

Identifier: 19.3.3.5.1.2
Parent bin: Protein homeostasis > autophagy > phagophore expansion > membrane shuttling > ATG9-2-18 membrane-recruiting complex
